Transport in Legionella tucsonensis ATCC 49180
Subsystem of EMBL GEMs Legionella tucsonensis ATCC 49180, a genome-scale metabolic model of Legionella tucsonensis ATCC 49180. It holds 46 reactions and 38 genes.
The model file names no subsystems; reactions are grouped by the subsystem or pathway that their identifiers have in BiGG, VMH, KEGG or MetaCyc, so a group may be only a fragment of its pathway.

- ATP [cytosol] + H2O [cytosol] + R Acetoin [extracellular space] → ADP [cytosol] + H+ [cytosol] + Phosphate [cytosol] + R Acetoin [cytosol]. Acetoin transport via ABC system, no gene assigned.
- L-Arabinose [extracellular space] + H+ [extracellular space] ⇌ L-Arabinose [cytosol] + H+ [cytosol]. L-arabinose transport via proton symport, encoded by WP_058520709.1 or WP_058521453.1.
- ATP [cytosol] + Calcium [cytosol] + H2O [cytosol] → ADP [cytosol] + H+ [cytosol] + Phosphate [cytosol] + Calcium [extracellular space]. Calcium efflux  via ABC system (EC 3.6.3, 3.6.3.8), encoded by WP_058520828.1.
- ATP [cytosol] + Cadmium [cytosol] + H2O [cytosol] → ADP [cytosol] + H+ [cytosol] + Phosphate [cytosol] + Cadmium [extracellular space]. Cadmium transport out via ABC system (EC 3.6.3.46), encoded by WP_058520740.1 or WP_058521936.1.
- Cadmium [cytosol] + H+ [extracellular space] + Potassium [extracellular space] → H+ [cytosol] + Potassium [cytosol] + Cadmium [extracellular space]. Cadminum transport out via antiport, encoded by WP_058521812.1.
- Citrate [extracellular space] + H+ [extracellular space] + Mn2+ [extracellular space] → Citrate [cytosol] + H+ [cytosol] + Mn2+ [cytosol]. Citrate transport in via Mn complex, no gene assigned.
- Co2+ [cytosol] ⇌ Co2+ [extracellular space]. Cobalt (Co+2) transport via diffusion (extracellular to cytoplasm), encoded by WP_058521815.1.
- ATP [cytosol] + Cu2+ [cytosol] + H2O [cytosol] → ADP [cytosol] + H+ [cytosol] + Phosphate [cytosol] + Cu2+ [extracellular space]. Copper export via ATPase (EC 3.6.3.4), encoded by WP_058519760.1 or WP_058520740.1.
- H+ [extracellular space] + Diacetyl [cytosol] → H+ [cytosol] + Diacetyl [extracellular space]. Diacetyl transport out via proton antiport, no gene assigned.
- ATP [cytosol] + H2O [cytosol] + Fe2+ [extracellular space] → ADP [cytosol] + Fe2+ [cytosol] + H+ [cytosol] + Phosphate [cytosol]. Iron (II) transport via ABC system, encoded by WP_058520010.1 or WP_058521910.1.
- D-Galactose [extracellular space] + H+ [extracellular space] → D-Galactose [cytosol] + H+ [cytosol]. D galactose transport in via proton symport, encoded by WP_058520157.1 or WP_058520709.1.
- D-Galacturonate [extracellular space] + H+ [extracellular space] ⇌ D-Galacturonate [cytosol] + H+ [cytosol]. D-galacturonate transport via proton symport, reversible, encoded by WP_058521896.1.
- D-Glucuronate [extracellular space] + H+ [extracellular space] ⇌ D-Glucuronate [cytosol] + H+ [cytosol]. D-glucuronate transport via proton symport, reversible, encoded by WP_058521896.1.
- L-Glutamate [extracellular space] + H+ [extracellular space] ⇌ L-Glutamate [cytosol] + H+ [cytosol]. L glutamate transport via proton symport  reversible, encoded by WP_058521420.1 or WP_058521671.1.
- L-Glutamate [extracellular space] + Sodium [extracellular space] → L-Glutamate [cytosol] + Sodium [cytosol]. Na+/glutamate symport, encoded by WP_058521420.1 or WP_058521671.1.
- Glycerol 3-phosphate [extracellular space] + H+ [extracellular space] → Glycerol 3-phosphate [cytosol] + H+ [cytosol]. Glycerol 3 phosphate transport in via proton symport, encoded by WP_058521765.1.
- Glycine betaine [extracellular space] + H+ [extracellular space] ⇌ Glycine betaine [cytosol] + H+ [cytosol]. Glycine betaine transport via proton symport, reversible, no gene assigned.
- ATP [cytosol] + H2O [cytosol] + Glycerol 3-phosphate [extracellular space] → ADP [cytosol] + Glycerol 3-phosphate [cytosol] + H+ [cytosol] + Phosphate [cytosol]. Sn-Glycerol 3-phosphate transport via ABC system (EC 3.6.3.20), encoded by WP_058520505.1 and WP_058520506.1 and WP_058520887.1 and WP_058521628.1.
- H+ [extracellular space] + Hexadecanoate (n-C16:0) [extracellular space] → H+ [cytosol] + Hexadecanoate (n-C16:0) [cytosol]. Hexadecanoate transport via proton symport, encoded by WP_058520650.1.
- H+ [periplasm] + Hexadecanoate (n-C16:0) [periplasm] → H+ [cytosol] + Hexadecanoate (n-C16:0) [cytosol]. Hexadecanoate transport via proton symport, encoded by WP_058520650.1.
- H+ [extracellular space] + L-Histidine [extracellular space] ⇌ H+ [cytosol] + L-Histidine [cytosol]. L histidine reversible transport via proton symport, encoded by WP_058520984.1.
- H+ [extracellular space] + Myo-Inositol [extracellular space] ⇌ H+ [cytosol] + Myo-Inositol [cytosol]. Inositol transport in via proton symport, no gene assigned.
- Potassium [extracellular space] → Potassium [cytosol]. Potassium transport via uniport (facilitated diffusion), encoded by WP_058519610.1.
- L-Lysine [cytosol] + H+ [extracellular space] → H+ [cytosol] + L-Lysine [extracellular space]. L lysine transport out via proton antiport reversible, encoded by WP_058521672.1.
- H+ [periplasm] + L-Malate [periplasm] ⇌ H+ [cytosol] + L-Malate [cytosol]. Malate transport via diffusion (periplasm to cytosol), no gene assigned.
- ATP [cytosol] + H2O [cytosol] + L-Methionine [extracellular space] → ADP [cytosol] + H+ [cytosol] + L-Methionine [cytosol] + Phosphate [cytosol]. L-methionine transport via ABC system, encoded by WP_058520677.1 and WP_058520678.1 and WP_065236210.1.
- Magnesium [extracellular space] → Magnesium [cytosol]. Magnesium transport in/out via permease (no H+), encoded by WP_058521815.1.
- Sodium [cytosol] + 2 H+ [extracellular space] → 2 H+ [cytosol] + Sodium [extracellular space]. Sodium proton antiporter (H:NA is 2), encoded by WP_058520825.1.
- ATP [cytosol] + H2O [cytosol] + Nickel [extracellular space] → ADP [cytosol] + H+ [cytosol] + Nickel [cytosol] + Phosphate [cytosol]. Nickel transport via ABC system (EC 3.6.3.24), encoded by WP_058520741.1 or (WP_058520741.1 and WP_058521923.1).
- H+ [periplasm] + Undecaprenyl diphosphate galactose-rhamnose-mannose-abequose-acetyl [cytosol] → H+ [cytosol] + Undecaprenyl diphosphate galactose-rhamnose-mannose-abequose-acetyl [periplasm]. O-antigen unit (O5) translocase, no gene assigned.
- Undecaprenyl diphosphate galactose-rhamnose-mannose-abequose-acetyl [periplasm] → Undecaprenyl diphosphate galactose-rhamnose-mannose-abequose-acetyl [extracellular space]. O-antigen unit (O5) translocase, no gene assigned.
- H+ [extracellular space] + Octadecanoate (n-C18:0) [extracellular space] → H+ [cytosol] + Octadecanoate (n-C18:0) [cytosol]. Octadecanoate transport via proton symport, encoded by WP_058520650.1.
- H+ [periplasm] + Octadecanoate (n-C18:0) [periplasm] → H+ [cytosol] + Octadecanoate (n-C18:0) [cytosol]. Octadecanoate transport via proton symport, encoded by WP_058520687.1.
- H+ [periplasm] + Octadecenoate (n-C18:1) [periplasm] → H+ [cytosol] + Octadecenoate (n-C18:1) [cytosol]. Octadecenoate transport via proton symport, encoded by WP_058520687.1.
- Phthiocerol dimycocerosate A (Mtb) [cytosol] → Phthiocerol dimycocerosate A (Mtb) [extracellular space]. Pdima translocase, no gene assigned.
- ATP [cytosol] + H2O [cytosol] + Putrescine [extracellular space] → ADP [cytosol] + H+ [cytosol] + Phosphate [cytosol] + Putrescine [cytosol]. Putrescine transport via ABC system (EC 3.6.3.31), encoded by WP_058522063.1 and WP_058522064.1 and WP_058522065.1 and WP_058522066.1.
- Putrescine [cytosol] + Agmatine [periplasm] ⇌ Agmatine [cytosol] + Putrescine [periplasm]. Agmatine/putrescine antiporter (periplasm), no gene assigned.
- H+ [extracellular space] + L-Serine [extracellular space] ⇌ H+ [cytosol] + L-Serine [cytosol]. L serine reversible transport via proton symport, encoded by WP_058521298.1.
- H+ [extracellular space] + Sulfate [extracellular space] → H+ [cytosol] + Sulfate [cytosol]. Sulfate transport in via proton symport, encoded by WP_058519946.1 or WP_058521772.1.
- ATP [cytosol] + H2O [cytosol] + Spermidine [extracellular space] → ADP [cytosol] + H+ [cytosol] + Phosphate [cytosol] + Spermidine [cytosol]. Spermidine transport via ABC system (EC 3.6.3.31), encoded by WP_058522063.1 and WP_058522064.1 and WP_058522065.1 and WP_058522066.1.
- Sulfur [extracellular space] ⇌ Sulfur [cytosol]. Sulfur diffusion, spontaneous (no gene).
- Phosphoenolpyruvate [cytosol] + Trehalose [extracellular space] → Pyruvate [cytosol] + Alpha,alpha'-Trehalose 6-phosphate [cytosol]. Trehalose transport via PEP:Pyr PTS (EC 2.7.1.69), no gene assigned.
- H+ [extracellular space] + Tetradecanoate (n-C14:0) [extracellular space] → H+ [cytosol] + Tetradecanoate (n-C14:0) [cytosol]. Tetradecanoate transport via proton symport, encoded by WP_058520650.1.
- H+ [extracellular space] + L-Tyrosine [extracellular space] ⇌ H+ [cytosol] + L-Tyrosine [cytosol]. L tyrosine reversible transport via proton symport, encoded by WP_058521218.1.
- Citrate [extracellular space] + H+ [extracellular space] + Zinc [extracellular space] → Citrate [cytosol] + H+ [cytosol] + Zinc [cytosol]. Citrate transport in via Zn complex, no gene assigned.
- Zinc [cytosol] + H+ [extracellular space] + Potassium [extracellular space] → H+ [cytosol] + Potassium [cytosol] + Zinc [extracellular space]. Zinc transport out via antiport, encoded by WP_058521812.1.